RNA processing > RNA homeostasis > NGD No-Go Decay > Ribosome-associated Quality Control (RQC) complex > component RQC1
Physcomitrium patens, MapMan bin assignment (MapMan store resource 542)

Identifier: 16.4.7.2.2
Parent bin: RNA processing > RNA homeostasis > NGD No-Go Decay > Ribosome-associated Quality Control (RQC) complex

Genes assigned to this bin (2):
- pp3c11_2510v3.1
- pp3c1_12740v3.1
